Pathway: RNA degradation - Agrobacterium cucumeris
KEGG pathway acuc03018
Organism: Agrobacterium cucumeris (Prokaryotes > Bacteria > Alphaproteobacteria > Agrobacterium)
Projected from a reference pathway through KEGG orthologs, so not all of it need apply to this organism.
Class: Genetic Information Processing > Folding, sorting and degradation

Genes
KZ699_12460: RNA pyrophosphohydrolase [K08311; EC 3.6.1.-]
KZ699_05280: Rne/Rng family ribonuclease [K08300; EC 3.1.26.12]
eno (KZ699_05545): phosphopyruvate hydratase [K01689; EC 4.2.1.11]
KZ699_25030: phosphopyruvate hydratase [K01689; EC 4.2.1.11]
pnp (KZ699_13165): polyribonucleotide nucleotidyltransferase [K00962; EC 2.7.7.8]
KZ699_10125: DEAD/DEAH box helicase [K11927; EC 5.6.2.7]
rnr (KZ699_05085): ribonuclease R [K12573; EC 3.1.13.1]
KZ699_21145: DEAD/DEAH box helicase [K05592; EC 5.6.2.7]
recQ (KZ699_13065): DNA helicase RecQ [K03654; EC 5.6.2.4]
rho (KZ699_12760): transcription termination factor Rho [K03628]
KZ699_05010: ribonuclease J [K12574; EC 3.1.-.-]
dnaK (KZ699_13350): molecular chaperone DnaK [K04043]
groL (KZ699_01915): chaperonin GroEL [K04077; EC 5.6.1.7]
hfq (KZ699_05660): RNA chaperone Hfq [K03666]
KZ699_04360: RNA degradosome polyphosphate kinase [K00937; EC 2.7.4.1]
ppk2 (KZ699_00455): polyphosphate kinase 2 [K22468; EC 2.7.4.34]
KZ699_09695: CCA tRNA nucleotidyltransferase [K00970; EC 2.7.7.19]
